DNA replication in Streptomyces qaidamensis

Class: Genetic information processing. Proteins placed by automatic annotation (unreviewed entries).

Member: ribonucleoside-diphosphate reductase (EC 1.17.4.1). Genes: A4E84_26835 (A0A143C5T0), A4E84_26830 (A0A143C5T1)
  a 2'-deoxyribonucleoside 5'-diphosphate + [thioredoxin]-disulfide + H2O = a ribonucleoside 5'-diphosphate + [thioredoxin]-dithiol [RHEA:23252]
